A KEGG organism pathway
Organism: Oceanicaulis alexandrii (Prokaryotes > Bacteria > Alphaproteobacteria > Oceanicaulis)
The steps and any description are KEGG's general ones. This genome's genes are matched to them by orthology.
Only part of this genome's gene assignments is listed here.

Reactions
- Succinate semialdehyde => Succinate. Succinate semialdehyde + NAD+ + H2O <=> Succinate + NADH + H+ (R00713, EC 1.2.1.16). Catalysed by succinate-semialdehyde dehydrogenase / glutarate-semialdehyde dehydrogenase: ABWI01_03760, ABWI01_04915.
- Succinate semialdehyde => Succinate. Succinate semialdehyde + NADP+ + H2O <=> Succinate + NADPH + H+ (R00714, EC 1.2.1.16, 1.2.1.79). Catalysed by succinate-semialdehyde dehydrogenase / glutarate-semialdehyde dehydrogenase: ABWI01_03760, ABWI01_04915.
- L-Glutamate <=> Ammonia + 2-Oxoglutarate. L-Glutamate + NAD+ + H2O <=> 2-Oxoglutarate + Ammonia + NADH + H+ (R00243, EC 1.4.1.2). Catalysed by glutamate dehydrogenase: ABWI01_07480.
- L-Glutamate <=> Ammonia + 2-Oxoglutarate. L-Glutamate + NADP+ + H2O <=> 2-Oxoglutarate + Ammonia + NADPH + H+ (R00248, EC 1.4.1.13). Catalysed by glutamate synthase (NADPH) large chain: gltB (ABWI01_06420); glutamate synthase (NADPH) small chain: ABWI01_06425.
- L-Glutamine + 2-Oxoglutarate => L-Glutamate. 2 L-Glutamate + NADP+ <=> L-Glutamine + 2-Oxoglutarate + NADPH + H+ (R00114, EC 1.4.1.13). Catalysed by glutamate synthase (NADPH) large chain: gltB; glutamate synthase (NADPH) small chain: ABWI01_06425.
- L-Glutamate => L-Glutamine. ATP + L-Glutamate + Ammonia <=> ADP + Orthophosphate + L-Glutamine (R00253, EC 6.3.1.2). Catalysed by glutamine synthetase: glnA (ABWI01_00520).
- L-Glutamine => Ammonia + L-Glutamate. L-Glutamine + H2O <=> L-Glutamate + Ammonia (R00256, EC 3.5.1.2, 6.3.5.5). Catalysed by glutaminase: ABWI01_10080; carbamoyl-phosphate synthase large subunit: carB (ABWI01_05285); carbamoyl-phosphate synthase small subunit: carA (ABWI01_05245); phosphoribosylformylglycinamidine synthase subunit PurQ / glutaminase: purQ (ABWI01_13585).
- L-Glutamine => Carbamoyl phosphate. 2 ATP + L-Glutamine + HCO3- + H2O <=> 2 ADP + Orthophosphate + L-Glutamate + Carbamoyl phosphate (R00575, EC 6.3.5.5). Catalysed by carbamoyl-phosphate synthase large subunit: carB; carbamoyl-phosphate synthase small subunit: carA.
- L-Glutamine => D-Glucosamine 6-phosphate. L-Glutamine + D-Fructose 6-phosphate <=> L-Glutamate + D-Glucosamine 6-phosphate (R00768, EC 2.6.1.16). Catalysed by glutamine---fructose-6-phosphate transaminase (isomerizing): glmS (ABWI01_10850).
- L-Glutamine => 5-Phosphoribosylamine. 5-Phosphoribosylamine + Diphosphate + L-Glutamate <=> L-Glutamine + 5-Phospho-alpha-D-ribose 1-diphosphate + H2O (R01072, EC 2.4.2.14). Catalysed by amidophosphoribosyltransferase: purF (ABWI01_02795).
- (S)-1-Pyrroline-5-carboxylate <=> L-Glutamate. (S)-1-Pyrroline-5-carboxylate + NAD+ + 2 H2O <=> L-Glutamate + NADH + H+ (R00707, EC 1.2.1.88). Catalysed by RHH-type transcriptional regulator, proline utilization regulon repressor / proline dehydrogenase / delta 1-pyrroline-5-carboxylate dehydrogenase: putA (ABWI01_11850).
- (S)-1-Pyrroline-5-carboxylate <=> L-Glutamate. (S)-1-Pyrroline-5-carboxylate + NADP+ + 2 H2O <=> L-Glutamate + NADPH + H+ (R00708, EC 1.2.1.88). Catalysed by RHH-type transcriptional regulator, proline utilization regulon repressor / proline dehydrogenase / delta 1-pyrroline-5-carboxylate dehydrogenase: putA.
- Pyruvate => L-Alanine. L-Alanine + NAD+ + H2O <=> Pyruvate + Ammonia + NADH + H+ (R00396, EC 1.4.1.1). Catalysed by alanine dehydrogenase: ald (ABWI01_13830).
- L-Aspartate <=> Oxaloacetate. L-Aspartate + 2-Oxoglutarate <=> Oxaloacetate + L-Glutamate (R00355, EC 2.6.1.1). Catalysed by aspartate aminotransferase: ABWI01_03005, ABWI01_05340.
- L-Aspartate => Oxaloacetate. L-Aspartate + H2O + Oxygen <=> Oxaloacetate + Ammonia + Hydrogen peroxide (R00357, EC 1.4.3.16). Catalysed by L-aspartate oxidase: ABWI01_04555.
- L-Asparagine => L-Aspartate. L-Asparagine + H2O <=> L-Aspartate + Ammonia (R00485, EC 3.5.1.1). Catalysed by L-asparaginase / beta-aspartyl-peptidase: ABWI01_02975, ABWI01_09075.
- L-Aspartate => N6-(1,2-Dicarboxyethyl)-AMP. GTP + IMP + L-Aspartate <=> GDP + Orthophosphate + N6-(1,2-Dicarboxyethyl)-AMP (R01135, EC 6.3.4.4). Catalysed by adenylosuccinate synthase: ABWI01_11300.
- N6-(1,2-Dicarboxyethyl)-AMP => Fumarate. N6-(1,2-Dicarboxyethyl)-AMP <=> Fumarate + AMP (R01083, EC 4.3.2.2). Catalysed by adenylosuccinate lyase: purB (ABWI01_13610).
- L-Aspartate => N-Carbamoyl-L-aspartate. Carbamoyl phosphate + L-Aspartate <=> Orthophosphate + N-Carbamoyl-L-aspartate (R01397, EC 2.1.3.2). Catalysed by aspartate carbamoyltransferase catalytic subunit: ABWI01_02230.
- L-Aspartate => N-(L-Arginino)succinate. ATP + L-Citrulline + L-Aspartate <=> AMP + Diphosphate + N-(L-Arginino)succinate (R01954, EC 6.3.4.5). Catalysed by argininosuccinate synthase: ABWI01_07165.
- N-(L-Arginino)succinate => Fumarate. N-(L-Arginino)succinate <=> Fumarate + L-Arginine (R01086, EC 4.3.2.1). Catalysed by argininosuccinate lyase: argH (ABWI01_06515).

Name of this pathway: Alanine, aspartate and glutamate metabolism - Oceanicaulis alexandrii
KEGG pathway oax00250
Class: Metabolism > Amino acid metabolism
